Organism: Actinidia chinensis
Source: MapMan bin assignment (PLAZA 5.0)

Genes assigned to this bin (1):
- Actinidia05881

MapMan bin: External stimuli response > symbiont > arbuscule branching > GRAS transcription factor (RAM1)
Identifier: 26.10.2.1
Parent bin: External stimuli response > symbiont > arbuscule branching
